Organism: Leeuwenhoekiella aestuarii. Proteins placed by automatic annotation (unreviewed entries).

Sub-pathway: lipid IV(A) from (3R)-3-hydroxytetradecanoyl-[acyl-carrier-protein] and UDP-N-acetyl-alpha-D-glucosamine
Step 2 of 6: UDP-3-O-acyl-N-acetylglucosamine deacetylase (EC 3.5.1.108); 3-hydroxyacyl-[acyl-carrier-protein] dehydratase (EC 4.2.1.59). Genes: lpxC (DSM04_10370, A0A4Q0NUW7)
  a UDP-3-O-[(3R)-3-hydroxyacyl]-N-acetyl-alpha-D-glucosamine + H2O = a UDP-3-O-[(3R)-3-hydroxyacyl]-alpha-D-glucosamine + acetate [RHEA:67816]
  a (3R)-hydroxyacyl-[ACP] = a (2E)-enoyl-[ACP] + H2O [RHEA:13097]
Step 6 of 6: tetraacyldisaccharide 4'-kinase (EC 2.7.1.130). Genes: lpxK (DSM04_107145, A0A4Q0NPV4)
  a lipid A disaccharide + ATP = a lipid IVA + ADP + H(+) [RHEA:67840]

Pathway: lipid IV(A) biosynthesis (glycolipid biosynthesis) in Leeuwenhoekiella aestuarii.
